Organism: Beta vulgaris subsp. vulgaris
Source: MapMan bin assignment (MapMan store resource 534)

Genes assigned to this bin (1):
- bv2_042870_fzxy

MapMan bin: RNA biosynthesis > transcriptional regulation > Homeobox  transcription factor superfamily > transcription factor (PINTOX)
Identifier: 15.5.3.10
Parent bin: RNA biosynthesis > transcriptional regulation > Homeobox  transcription factor superfamily
